Fatty acid biosynthesis in Mastacembelus armatus

Class: Lipid metabolism. Proteins placed by automatic annotation (unreviewed entries).

Member: 3-hydroxyacyl-[acyl-carrier-protein] dehydratase (EC 4.2.1.59); 3-oxoacyl-[acyl-carrier-protein] reductase (EC 1.1.1.100); beta-ketoacyl-[acyl-carrier-protein] synthase I (EC 2.3.1.41); [acyl-carrier-protein] S-malonyltransferase (EC 2.3.1.39); enoyl-[acyl-carrier-protein] reductase (NADPH, Re-specific) (EC 1.3.1.39); enoyl-[acyl-carrier-protein] reductase (EC 1.3.1.104); oleoyl-[acyl-carrier-protein] hydrolase (EC 3.1.2.14); [acyl-carrier-protein] S-acetyltransferase (EC 2.3.1.38). Genes: ENSMAMG00000020537.2 (A0A7N8YQQ6)
  a (3R)-hydroxyacyl-[ACP] = a (2E)-enoyl-[ACP] + H2O [RHEA:13097]
  (3R)-hydroxydecanoyl-[ACP] = (2E)-decenoyl-[ACP] + H2O [RHEA:41860]
  a (3R)-hydroxyacyl-[ACP] + NADP(+) = a 3-oxoacyl-[ACP] + NADPH + H(+) [RHEA:17397]
  a fatty acyl-[ACP] + malonyl-[ACP] + H(+) = a 3-oxoacyl-[ACP] + holo-[ACP] + CO2 [RHEA:22836]
  holo-[ACP] + malonyl-CoA = malonyl-[ACP] + CoA [RHEA:41792]
  hexanoyl-[ACP] + malonyl-[ACP] + H(+) = 3-oxooctanoyl-[ACP] + holo-[ACP] + CO2 [RHEA:41836]
  octanoyl-[ACP] + malonyl-[ACP] + H(+) = 3-oxodecanoyl-[ACP] + holo-[ACP] + CO2 [RHEA:41852]
  dodecanoyl-[ACP] + malonyl-[ACP] + H(+) = 3-oxotetradecanoyl-[ACP] + holo-[ACP] + CO2 [RHEA:41884]
  decanoyl-[ACP] + malonyl-[ACP] + H(+) = 3-oxododecanoyl-[ACP] + holo-[ACP] + CO2 [RHEA:41868]
  tetradecanoyl-[ACP] + malonyl-[ACP] + H(+) = 3-oxohexadecanoyl-[ACP] + holo-[ACP] + CO2 [RHEA:41900]
  butanoyl-[ACP] + malonyl-[ACP] + H(+) = 3-oxohexanoyl-[ACP] + holo-[ACP] + CO2 [RHEA:41820]
  a 2,3-saturated acyl-[ACP] + NADP(+) = a (2E)-enoyl-[ACP] + NADPH + H(+) [RHEA:22564]
  (3R)-hydroxyhexadecanoyl-[ACP] = (2E)-hexadecenoyl-[ACP] + H2O [RHEA:41908]
  (3R)-hydroxyoctanoyl-[ACP] = (2E)-octenoyl-[ACP] + H2O [RHEA:41844]
  (3R)-hydroxydodecanoyl-[ACP] = (2E)-dodecenoyl-[ACP] + H2O [RHEA:41876]
  3-oxohexadecanoyl-[ACP] + NADPH + H(+) = (3R)-hydroxyhexadecanoyl-[ACP] + NADP(+) [RHEA:41904]
  3-oxohexanoyl-[ACP] + NADPH + H(+) = (3R)-hydroxyhexanoyl-[ACP] + NADP(+) [RHEA:41824]
  hexadecanoyl-[ACP] + malonyl-[ACP] + H(+) = 3-oxooctadecanoyl-[ACP] + holo-[ACP] + CO2 [RHEA:41916]
  (3R)-hydroxyhexanoyl-[ACP] = (2E)-hexenoyl-[ACP] + H2O [RHEA:41828]
  3-oxodecanoyl-[ACP] + NADPH + H(+) = (3R)-hydroxydecanoyl-[ACP] + NADP(+) [RHEA:41856]
  3-oxobutanoyl-[ACP] + NADPH + H(+) = (3R)-hydroxybutanoyl-[ACP] + NADP(+) [RHEA:41804]
  (3R)-hydroxybutanoyl-[ACP] = (2E)-butenoyl-[ACP] + H2O [RHEA:41808]
  3-oxooctanoyl-[ACP] + NADPH + H(+) = (3R)-hydroxyoctanoyl-[ACP] + NADP(+) [RHEA:41840]
  (2E)-butenoyl-[ACP] + NADPH + H(+) = butanoyl-[ACP] + NADP(+) [RHEA:41812]
  (3R)-hydroxytetradecanoyl-[ACP] = (2E)-tetradecenoyl-[ACP] + H2O [RHEA:41892]
  (2E)-tetradecenoyl-[ACP] + NADPH + H(+) = tetradecanoyl-[ACP] + NADP(+) [RHEA:41896]
  (2E)-hexenoyl-[ACP] + NADPH + H(+) = hexanoyl-[ACP] + NADP(+) [RHEA:41832]
  (2E)-hexadecenoyl-[ACP] + NADPH + H(+) = hexadecanoyl-[ACP] + NADP(+) [RHEA:41912]
  (2E)-octadecenoyl-[ACP] + NADPH + H(+) = octadecanoyl-[ACP] + NADP(+) [RHEA:41928]
  (2E)-decenoyl-[ACP] + NADPH + H(+) = decanoyl-[ACP] + NADP(+) [RHEA:41864]
  (2E)-dodecenoyl-[ACP] + NADPH + H(+) = dodecanoyl-[ACP] + NADP(+) [RHEA:41880]
  3-oxododecanoyl-[ACP] + NADPH + H(+) = (3R)-hydroxydodecanoyl-[ACP] + NADP(+) [RHEA:41872]
  3-oxooctadecanoyl-[ACP] + NADPH + H(+) = (3R)-hydroxyoctadecanoyl-[ACP] + NADP(+) [RHEA:41920]
  hexadecanoyl-[ACP] + H2O = hexadecanoate + holo-[ACP] + H(+) [RHEA:41932]
  holo-[ACP] + acetyl-CoA = acetyl-[ACP] + CoA [RHEA:41788]
  acetyl-[ACP] + malonyl-[ACP] + H(+) = 3-oxobutanoyl-[ACP] + holo-[ACP] + CO2 [RHEA:41800]
  3-oxotetradecanoyl-[ACP] + NADPH + H(+) = (3R)-hydroxytetradecanoyl-[ACP] + NADP(+) [RHEA:41888]
  (2E)-octenoyl-[ACP] + NADPH + H(+) = octanoyl-[ACP] + NADP(+) [RHEA:41848]
  (3R)-hydroxyoctadecanoyl-[ACP] = (2E)-octadecenoyl-[ACP] + H2O [RHEA:41924]
  tetradecanoyl-[ACP] + H2O = tetradecanoate + holo-[ACP] + H(+) [RHEA:30123]
Member: 3-hydroxyacyl-[acyl-carrier-protein] dehydratase (EC 4.2.1.59); 3-oxoacyl-[acyl-carrier-protein] reductase (EC 1.1.1.100); beta-ketoacyl-[acyl-carrier-protein] synthase I (EC 2.3.1.41); [acyl-carrier-protein] S-malonyltransferase (EC 2.3.1.39); enoyl-[acyl-carrier-protein] reductase (NADPH, Re-specific) (EC 1.3.1.39); enoyl-[acyl-carrier-protein] reductase (EC 1.3.1.104); [acyl-carrier-protein] S-acetyltransferase (EC 2.3.1.38); oleoyl-[acyl-carrier-protein] hydrolase (EC 3.1.2.14). Genes: ENSMAMG00000020537.2 (A0A7N8YF78)
  a (3R)-hydroxyacyl-[ACP] = a (2E)-enoyl-[ACP] + H2O [RHEA:13097]
  (3R)-hydroxydecanoyl-[ACP] = (2E)-decenoyl-[ACP] + H2O [RHEA:41860]
  a (3R)-hydroxyacyl-[ACP] + NADP(+) = a 3-oxoacyl-[ACP] + NADPH + H(+) [RHEA:17397]
  a fatty acyl-[ACP] + malonyl-[ACP] + H(+) = a 3-oxoacyl-[ACP] + holo-[ACP] + CO2 [RHEA:22836]
  holo-[ACP] + malonyl-CoA = malonyl-[ACP] + CoA [RHEA:41792]
  hexanoyl-[ACP] + malonyl-[ACP] + H(+) = 3-oxooctanoyl-[ACP] + holo-[ACP] + CO2 [RHEA:41836]
  tetradecanoyl-[ACP] + malonyl-[ACP] + H(+) = 3-oxohexadecanoyl-[ACP] + holo-[ACP] + CO2 [RHEA:41900]
  octanoyl-[ACP] + malonyl-[ACP] + H(+) = 3-oxodecanoyl-[ACP] + holo-[ACP] + CO2 [RHEA:41852]
  decanoyl-[ACP] + malonyl-[ACP] + H(+) = 3-oxododecanoyl-[ACP] + holo-[ACP] + CO2 [RHEA:41868]
  dodecanoyl-[ACP] + malonyl-[ACP] + H(+) = 3-oxotetradecanoyl-[ACP] + holo-[ACP] + CO2 [RHEA:41884]
  butanoyl-[ACP] + malonyl-[ACP] + H(+) = 3-oxohexanoyl-[ACP] + holo-[ACP] + CO2 [RHEA:41820]
  a 2,3-saturated acyl-[ACP] + NADP(+) = a (2E)-enoyl-[ACP] + NADPH + H(+) [RHEA:22564]
  (3R)-hydroxyhexadecanoyl-[ACP] = (2E)-hexadecenoyl-[ACP] + H2O [RHEA:41908]
  3-oxooctanoyl-[ACP] + NADPH + H(+) = (3R)-hydroxyoctanoyl-[ACP] + NADP(+) [RHEA:41840]
  3-oxohexanoyl-[ACP] + NADPH + H(+) = (3R)-hydroxyhexanoyl-[ACP] + NADP(+) [RHEA:41824]
  hexadecanoyl-[ACP] + malonyl-[ACP] + H(+) = 3-oxooctadecanoyl-[ACP] + holo-[ACP] + CO2 [RHEA:41916]
  (3R)-hydroxybutanoyl-[ACP] = (2E)-butenoyl-[ACP] + H2O [RHEA:41808]
  (3R)-hydroxyhexanoyl-[ACP] = (2E)-hexenoyl-[ACP] + H2O [RHEA:41828]
  3-oxodecanoyl-[ACP] + NADPH + H(+) = (3R)-hydroxydecanoyl-[ACP] + NADP(+) [RHEA:41856]
  (3R)-hydroxytetradecanoyl-[ACP] = (2E)-tetradecenoyl-[ACP] + H2O [RHEA:41892]
  (2E)-butenoyl-[ACP] + NADPH + H(+) = butanoyl-[ACP] + NADP(+) [RHEA:41812]
  (3R)-hydroxydodecanoyl-[ACP] = (2E)-dodecenoyl-[ACP] + H2O [RHEA:41876]
  (3R)-hydroxyoctanoyl-[ACP] = (2E)-octenoyl-[ACP] + H2O [RHEA:41844]
  3-oxohexadecanoyl-[ACP] + NADPH + H(+) = (3R)-hydroxyhexadecanoyl-[ACP] + NADP(+) [RHEA:41904]
  3-oxobutanoyl-[ACP] + NADPH + H(+) = (3R)-hydroxybutanoyl-[ACP] + NADP(+) [RHEA:41804]
  (2E)-hexenoyl-[ACP] + NADPH + H(+) = hexanoyl-[ACP] + NADP(+) [RHEA:41832]
  (2E)-hexadecenoyl-[ACP] + NADPH + H(+) = hexadecanoyl-[ACP] + NADP(+) [RHEA:41912]
  3-oxododecanoyl-[ACP] + NADPH + H(+) = (3R)-hydroxydodecanoyl-[ACP] + NADP(+) [RHEA:41872]
  holo-[ACP] + acetyl-CoA = acetyl-[ACP] + CoA [RHEA:41788]
  acetyl-[ACP] + malonyl-[ACP] + H(+) = 3-oxobutanoyl-[ACP] + holo-[ACP] + CO2 [RHEA:41800]
  3-oxotetradecanoyl-[ACP] + NADPH + H(+) = (3R)-hydroxytetradecanoyl-[ACP] + NADP(+) [RHEA:41888]
  hexadecanoyl-[ACP] + H2O = hexadecanoate + holo-[ACP] + H(+) [RHEA:41932]
  (2E)-tetradecenoyl-[ACP] + NADPH + H(+) = tetradecanoyl-[ACP] + NADP(+) [RHEA:41896]
  tetradecanoyl-[ACP] + H2O = tetradecanoate + holo-[ACP] + H(+) [RHEA:30123]
  (2E)-decenoyl-[ACP] + NADPH + H(+) = decanoyl-[ACP] + NADP(+) [RHEA:41864]
  (2E)-dodecenoyl-[ACP] + NADPH + H(+) = dodecanoyl-[ACP] + NADP(+) [RHEA:41880]
  (2E)-octenoyl-[ACP] + NADPH + H(+) = octanoyl-[ACP] + NADP(+) [RHEA:41848]
  (3R)-hydroxyoctadecanoyl-[ACP] = (2E)-octadecenoyl-[ACP] + H2O [RHEA:41924]
  3-oxooctadecanoyl-[ACP] + NADPH + H(+) = (3R)-hydroxyoctadecanoyl-[ACP] + NADP(+) [RHEA:41920]
  (2E)-octadecenoyl-[ACP] + NADPH + H(+) = octadecanoyl-[ACP] + NADP(+) [RHEA:41928]
Member: 3-hydroxyacyl-[acyl-carrier-protein] dehydratase (EC 4.2.1.59); 3-oxoacyl-[acyl-carrier-protein] reductase (EC 1.1.1.100); beta-ketoacyl-[acyl-carrier-protein] synthase I (EC 2.3.1.41); [acyl-carrier-protein] S-malonyltransferase (EC 2.3.1.39); enoyl-[acyl-carrier-protein] reductase (NADPH, Re-specific) (EC 1.3.1.39); enoyl-[acyl-carrier-protein] reductase (EC 1.3.1.104); oleoyl-[acyl-carrier-protein] hydrolase (EC 3.1.2.14); [acyl-carrier-protein] S-acetyltransferase (EC 2.3.1.38). Genes: ENSMAMG00000020537.2 (A0A3Q3N4Z3)
  a (3R)-hydroxyacyl-[ACP] = a (2E)-enoyl-[ACP] + H2O [RHEA:13097]
  (3R)-hydroxydecanoyl-[ACP] = (2E)-decenoyl-[ACP] + H2O [RHEA:41860]
  a (3R)-hydroxyacyl-[ACP] + NADP(+) = a 3-oxoacyl-[ACP] + NADPH + H(+) [RHEA:17397]
  a fatty acyl-[ACP] + malonyl-[ACP] + H(+) = a 3-oxoacyl-[ACP] + holo-[ACP] + CO2 [RHEA:22836]
  holo-[ACP] + malonyl-CoA = malonyl-[ACP] + CoA [RHEA:41792]
  hexanoyl-[ACP] + malonyl-[ACP] + H(+) = 3-oxooctanoyl-[ACP] + holo-[ACP] + CO2 [RHEA:41836]
  tetradecanoyl-[ACP] + malonyl-[ACP] + H(+) = 3-oxohexadecanoyl-[ACP] + holo-[ACP] + CO2 [RHEA:41900]
  octanoyl-[ACP] + malonyl-[ACP] + H(+) = 3-oxodecanoyl-[ACP] + holo-[ACP] + CO2 [RHEA:41852]
  decanoyl-[ACP] + malonyl-[ACP] + H(+) = 3-oxododecanoyl-[ACP] + holo-[ACP] + CO2 [RHEA:41868]
  dodecanoyl-[ACP] + malonyl-[ACP] + H(+) = 3-oxotetradecanoyl-[ACP] + holo-[ACP] + CO2 [RHEA:41884]
  butanoyl-[ACP] + malonyl-[ACP] + H(+) = 3-oxohexanoyl-[ACP] + holo-[ACP] + CO2 [RHEA:41820]
  a 2,3-saturated acyl-[ACP] + NADP(+) = a (2E)-enoyl-[ACP] + NADPH + H(+) [RHEA:22564]
  (3R)-hydroxyhexadecanoyl-[ACP] = (2E)-hexadecenoyl-[ACP] + H2O [RHEA:41908]
  3-oxooctanoyl-[ACP] + NADPH + H(+) = (3R)-hydroxyoctanoyl-[ACP] + NADP(+) [RHEA:41840]
  3-oxohexanoyl-[ACP] + NADPH + H(+) = (3R)-hydroxyhexanoyl-[ACP] + NADP(+) [RHEA:41824]
  hexadecanoyl-[ACP] + malonyl-[ACP] + H(+) = 3-oxooctadecanoyl-[ACP] + holo-[ACP] + CO2 [RHEA:41916]
  (3R)-hydroxybutanoyl-[ACP] = (2E)-butenoyl-[ACP] + H2O [RHEA:41808]
  (3R)-hydroxyhexanoyl-[ACP] = (2E)-hexenoyl-[ACP] + H2O [RHEA:41828]
  3-oxodecanoyl-[ACP] + NADPH + H(+) = (3R)-hydroxydecanoyl-[ACP] + NADP(+) [RHEA:41856]
  (3R)-hydroxytetradecanoyl-[ACP] = (2E)-tetradecenoyl-[ACP] + H2O [RHEA:41892]
  (3R)-hydroxydodecanoyl-[ACP] = (2E)-dodecenoyl-[ACP] + H2O [RHEA:41876]
  (3R)-hydroxyoctanoyl-[ACP] = (2E)-octenoyl-[ACP] + H2O [RHEA:41844]
  3-oxohexadecanoyl-[ACP] + NADPH + H(+) = (3R)-hydroxyhexadecanoyl-[ACP] + NADP(+) [RHEA:41904]
  (2E)-butenoyl-[ACP] + NADPH + H(+) = butanoyl-[ACP] + NADP(+) [RHEA:41812]
  3-oxobutanoyl-[ACP] + NADPH + H(+) = (3R)-hydroxybutanoyl-[ACP] + NADP(+) [RHEA:41804]
  (2E)-hexenoyl-[ACP] + NADPH + H(+) = hexanoyl-[ACP] + NADP(+) [RHEA:41832]
  (2E)-hexadecenoyl-[ACP] + NADPH + H(+) = hexadecanoyl-[ACP] + NADP(+) [RHEA:41912]
  hexadecanoyl-[ACP] + H2O = hexadecanoate + holo-[ACP] + H(+) [RHEA:41932]
  3-oxododecanoyl-[ACP] + NADPH + H(+) = (3R)-hydroxydodecanoyl-[ACP] + NADP(+) [RHEA:41872]
  holo-[ACP] + acetyl-CoA = acetyl-[ACP] + CoA [RHEA:41788]
  acetyl-[ACP] + malonyl-[ACP] + H(+) = 3-oxobutanoyl-[ACP] + holo-[ACP] + CO2 [RHEA:41800]
  3-oxotetradecanoyl-[ACP] + NADPH + H(+) = (3R)-hydroxytetradecanoyl-[ACP] + NADP(+) [RHEA:41888]
  (2E)-tetradecenoyl-[ACP] + NADPH + H(+) = tetradecanoyl-[ACP] + NADP(+) [RHEA:41896]
  tetradecanoyl-[ACP] + H2O = tetradecanoate + holo-[ACP] + H(+) [RHEA:30123]
  (2E)-decenoyl-[ACP] + NADPH + H(+) = decanoyl-[ACP] + NADP(+) [RHEA:41864]
  (2E)-dodecenoyl-[ACP] + NADPH + H(+) = dodecanoyl-[ACP] + NADP(+) [RHEA:41880]
  (2E)-octenoyl-[ACP] + NADPH + H(+) = octanoyl-[ACP] + NADP(+) [RHEA:41848]
  (3R)-hydroxyoctadecanoyl-[ACP] = (2E)-octadecenoyl-[ACP] + H2O [RHEA:41924]
  3-oxooctadecanoyl-[ACP] + NADPH + H(+) = (3R)-hydroxyoctadecanoyl-[ACP] + NADP(+) [RHEA:41920]
  (2E)-octadecenoyl-[ACP] + NADPH + H(+) = octadecanoyl-[ACP] + NADP(+) [RHEA:41928]
Member: 3-hydroxyacyl-[acyl-carrier-protein] dehydratase (EC 4.2.1.59); 3-oxoacyl-[acyl-carrier-protein] reductase (EC 1.1.1.100); beta-ketoacyl-[acyl-carrier-protein] synthase I (EC 2.3.1.41); [acyl-carrier-protein] S-malonyltransferase (EC 2.3.1.39); enoyl-[acyl-carrier-protein] reductase (NADPH, Re-specific) (EC 1.3.1.39); enoyl-[acyl-carrier-protein] reductase (EC 1.3.1.104); [acyl-carrier-protein] S-acetyltransferase (EC 2.3.1.38); oleoyl-[acyl-carrier-protein] hydrolase (EC 3.1.2.14). Genes: ENSMAMG00000020537.2 (A0A7N9AQ75)
  a (3R)-hydroxyacyl-[ACP] = a (2E)-enoyl-[ACP] + H2O [RHEA:13097]
  (3R)-hydroxydecanoyl-[ACP] = (2E)-decenoyl-[ACP] + H2O [RHEA:41860]
  a (3R)-hydroxyacyl-[ACP] + NADP(+) = a 3-oxoacyl-[ACP] + NADPH + H(+) [RHEA:17397]
  a fatty acyl-[ACP] + malonyl-[ACP] + H(+) = a 3-oxoacyl-[ACP] + holo-[ACP] + CO2 [RHEA:22836]
  holo-[ACP] + malonyl-CoA = malonyl-[ACP] + CoA [RHEA:41792]
  hexanoyl-[ACP] + malonyl-[ACP] + H(+) = 3-oxooctanoyl-[ACP] + holo-[ACP] + CO2 [RHEA:41836]
  tetradecanoyl-[ACP] + malonyl-[ACP] + H(+) = 3-oxohexadecanoyl-[ACP] + holo-[ACP] + CO2 [RHEA:41900]
  octanoyl-[ACP] + malonyl-[ACP] + H(+) = 3-oxodecanoyl-[ACP] + holo-[ACP] + CO2 [RHEA:41852]
  decanoyl-[ACP] + malonyl-[ACP] + H(+) = 3-oxododecanoyl-[ACP] + holo-[ACP] + CO2 [RHEA:41868]
  dodecanoyl-[ACP] + malonyl-[ACP] + H(+) = 3-oxotetradecanoyl-[ACP] + holo-[ACP] + CO2 [RHEA:41884]
  butanoyl-[ACP] + malonyl-[ACP] + H(+) = 3-oxohexanoyl-[ACP] + holo-[ACP] + CO2 [RHEA:41820]
  a 2,3-saturated acyl-[ACP] + NADP(+) = a (2E)-enoyl-[ACP] + NADPH + H(+) [RHEA:22564]
  (3R)-hydroxyhexadecanoyl-[ACP] = (2E)-hexadecenoyl-[ACP] + H2O [RHEA:41908]
  3-oxooctanoyl-[ACP] + NADPH + H(+) = (3R)-hydroxyoctanoyl-[ACP] + NADP(+) [RHEA:41840]
  (3R)-hydroxytetradecanoyl-[ACP] = (2E)-tetradecenoyl-[ACP] + H2O [RHEA:41892]
  (3R)-hydroxyhexanoyl-[ACP] = (2E)-hexenoyl-[ACP] + H2O [RHEA:41828]
  3-oxodecanoyl-[ACP] + NADPH + H(+) = (3R)-hydroxydecanoyl-[ACP] + NADP(+) [RHEA:41856]
  (3R)-hydroxybutanoyl-[ACP] = (2E)-butenoyl-[ACP] + H2O [RHEA:41808]
  3-oxohexanoyl-[ACP] + NADPH + H(+) = (3R)-hydroxyhexanoyl-[ACP] + NADP(+) [RHEA:41824]
  hexadecanoyl-[ACP] + malonyl-[ACP] + H(+) = 3-oxooctadecanoyl-[ACP] + holo-[ACP] + CO2 [RHEA:41916]
  (3R)-hydroxyoctanoyl-[ACP] = (2E)-octenoyl-[ACP] + H2O [RHEA:41844]
  3-oxobutanoyl-[ACP] + NADPH + H(+) = (3R)-hydroxybutanoyl-[ACP] + NADP(+) [RHEA:41804]
  (3R)-hydroxydodecanoyl-[ACP] = (2E)-dodecenoyl-[ACP] + H2O [RHEA:41876]
  3-oxohexadecanoyl-[ACP] + NADPH + H(+) = (3R)-hydroxyhexadecanoyl-[ACP] + NADP(+) [RHEA:41904]
  (2E)-butenoyl-[ACP] + NADPH + H(+) = butanoyl-[ACP] + NADP(+) [RHEA:41812]
  (2E)-tetradecenoyl-[ACP] + NADPH + H(+) = tetradecanoyl-[ACP] + NADP(+) [RHEA:41896]
  (2E)-octadecenoyl-[ACP] + NADPH + H(+) = octadecanoyl-[ACP] + NADP(+) [RHEA:41928]
  (2E)-hexenoyl-[ACP] + NADPH + H(+) = hexanoyl-[ACP] + NADP(+) [RHEA:41832]
  (2E)-hexadecenoyl-[ACP] + NADPH + H(+) = hexadecanoyl-[ACP] + NADP(+) [RHEA:41912]
  holo-[ACP] + acetyl-CoA = acetyl-[ACP] + CoA [RHEA:41788]
  3-oxooctadecanoyl-[ACP] + NADPH + H(+) = (3R)-hydroxyoctadecanoyl-[ACP] + NADP(+) [RHEA:41920]
  tetradecanoyl-[ACP] + H2O = tetradecanoate + holo-[ACP] + H(+) [RHEA:30123]
  (2E)-octenoyl-[ACP] + NADPH + H(+) = octanoyl-[ACP] + NADP(+) [RHEA:41848]
  (3R)-hydroxyoctadecanoyl-[ACP] = (2E)-octadecenoyl-[ACP] + H2O [RHEA:41924]
  acetyl-[ACP] + malonyl-[ACP] + H(+) = 3-oxobutanoyl-[ACP] + holo-[ACP] + CO2 [RHEA:41800]
  3-oxotetradecanoyl-[ACP] + NADPH + H(+) = (3R)-hydroxytetradecanoyl-[ACP] + NADP(+) [RHEA:41888]
  (2E)-decenoyl-[ACP] + NADPH + H(+) = decanoyl-[ACP] + NADP(+) [RHEA:41864]
  (2E)-dodecenoyl-[ACP] + NADPH + H(+) = dodecanoyl-[ACP] + NADP(+) [RHEA:41880]
  hexadecanoyl-[ACP] + H2O = hexadecanoate + holo-[ACP] + H(+) [RHEA:41932]
  3-oxododecanoyl-[ACP] + NADPH + H(+) = (3R)-hydroxydodecanoyl-[ACP] + NADP(+) [RHEA:41872]
Member: 3-hydroxyacyl-[acyl-carrier-protein] dehydratase (EC 4.2.1.59); 3-oxoacyl-[acyl-carrier-protein] reductase (EC 1.1.1.100); beta-ketoacyl-[acyl-carrier-protein] synthase I (EC 2.3.1.41); [acyl-carrier-protein] S-malonyltransferase (EC 2.3.1.39); enoyl-[acyl-carrier-protein] reductase (NADPH, Re-specific) (EC 1.3.1.39); enoyl-[acyl-carrier-protein] reductase (EC 1.3.1.104); oleoyl-[acyl-carrier-protein] hydrolase (EC 3.1.2.14); [acyl-carrier-protein] S-acetyltransferase (EC 2.3.1.38). Genes: ENSMAMG00000020537.2 (A0A7N8YBA6)
  a (3R)-hydroxyacyl-[ACP] = a (2E)-enoyl-[ACP] + H2O [RHEA:13097]
  (3R)-hydroxydecanoyl-[ACP] = (2E)-decenoyl-[ACP] + H2O [RHEA:41860]
  a (3R)-hydroxyacyl-[ACP] + NADP(+) = a 3-oxoacyl-[ACP] + NADPH + H(+) [RHEA:17397]
  a fatty acyl-[ACP] + malonyl-[ACP] + H(+) = a 3-oxoacyl-[ACP] + holo-[ACP] + CO2 [RHEA:22836]
  holo-[ACP] + malonyl-CoA = malonyl-[ACP] + CoA [RHEA:41792]
  octanoyl-[ACP] + malonyl-[ACP] + H(+) = 3-oxodecanoyl-[ACP] + holo-[ACP] + CO2 [RHEA:41852]
  dodecanoyl-[ACP] + malonyl-[ACP] + H(+) = 3-oxotetradecanoyl-[ACP] + holo-[ACP] + CO2 [RHEA:41884]
  decanoyl-[ACP] + malonyl-[ACP] + H(+) = 3-oxododecanoyl-[ACP] + holo-[ACP] + CO2 [RHEA:41868]
  hexanoyl-[ACP] + malonyl-[ACP] + H(+) = 3-oxooctanoyl-[ACP] + holo-[ACP] + CO2 [RHEA:41836]
  tetradecanoyl-[ACP] + malonyl-[ACP] + H(+) = 3-oxohexadecanoyl-[ACP] + holo-[ACP] + CO2 [RHEA:41900]
  butanoyl-[ACP] + malonyl-[ACP] + H(+) = 3-oxohexanoyl-[ACP] + holo-[ACP] + CO2 [RHEA:41820]
  a 2,3-saturated acyl-[ACP] + NADP(+) = a (2E)-enoyl-[ACP] + NADPH + H(+) [RHEA:22564]
  (3R)-hydroxyhexadecanoyl-[ACP] = (2E)-hexadecenoyl-[ACP] + H2O [RHEA:41908]
  3-oxobutanoyl-[ACP] + NADPH + H(+) = (3R)-hydroxybutanoyl-[ACP] + NADP(+) [RHEA:41804]
  3-oxohexadecanoyl-[ACP] + NADPH + H(+) = (3R)-hydroxyhexadecanoyl-[ACP] + NADP(+) [RHEA:41904]
  (3R)-hydroxyoctanoyl-[ACP] = (2E)-octenoyl-[ACP] + H2O [RHEA:41844]
  (3R)-hydroxydodecanoyl-[ACP] = (2E)-dodecenoyl-[ACP] + H2O [RHEA:41876]
  (2E)-butenoyl-[ACP] + NADPH + H(+) = butanoyl-[ACP] + NADP(+) [RHEA:41812]
  (3R)-hydroxybutanoyl-[ACP] = (2E)-butenoyl-[ACP] + H2O [RHEA:41808]
  3-oxohexanoyl-[ACP] + NADPH + H(+) = (3R)-hydroxyhexanoyl-[ACP] + NADP(+) [RHEA:41824]
  hexadecanoyl-[ACP] + malonyl-[ACP] + H(+) = 3-oxooctadecanoyl-[ACP] + holo-[ACP] + CO2 [RHEA:41916]
  (3R)-hydroxytetradecanoyl-[ACP] = (2E)-tetradecenoyl-[ACP] + H2O [RHEA:41892]
  3-oxooctanoyl-[ACP] + NADPH + H(+) = (3R)-hydroxyoctanoyl-[ACP] + NADP(+) [RHEA:41840]
  (3R)-hydroxyhexanoyl-[ACP] = (2E)-hexenoyl-[ACP] + H2O [RHEA:41828]
  3-oxodecanoyl-[ACP] + NADPH + H(+) = (3R)-hydroxydecanoyl-[ACP] + NADP(+) [RHEA:41856]
  3-oxododecanoyl-[ACP] + NADPH + H(+) = (3R)-hydroxydodecanoyl-[ACP] + NADP(+) [RHEA:41872]
  (2E)-tetradecenoyl-[ACP] + NADPH + H(+) = tetradecanoyl-[ACP] + NADP(+) [RHEA:41896]
  (2E)-decenoyl-[ACP] + NADPH + H(+) = decanoyl-[ACP] + NADP(+) [RHEA:41864]
  (2E)-dodecenoyl-[ACP] + NADPH + H(+) = dodecanoyl-[ACP] + NADP(+) [RHEA:41880]
  acetyl-[ACP] + malonyl-[ACP] + H(+) = 3-oxobutanoyl-[ACP] + holo-[ACP] + CO2 [RHEA:41800]
  3-oxotetradecanoyl-[ACP] + NADPH + H(+) = (3R)-hydroxytetradecanoyl-[ACP] + NADP(+) [RHEA:41888]
  (2E)-octenoyl-[ACP] + NADPH + H(+) = octanoyl-[ACP] + NADP(+) [RHEA:41848]
  (3R)-hydroxyoctadecanoyl-[ACP] = (2E)-octadecenoyl-[ACP] + H2O [RHEA:41924]
  (2E)-hexenoyl-[ACP] + NADPH + H(+) = hexanoyl-[ACP] + NADP(+) [RHEA:41832]
  (2E)-hexadecenoyl-[ACP] + NADPH + H(+) = hexadecanoyl-[ACP] + NADP(+) [RHEA:41912]
  hexadecanoyl-[ACP] + H2O = hexadecanoate + holo-[ACP] + H(+) [RHEA:41932]
  holo-[ACP] + acetyl-CoA = acetyl-[ACP] + CoA [RHEA:41788]
  (2E)-octadecenoyl-[ACP] + NADPH + H(+) = octadecanoyl-[ACP] + NADP(+) [RHEA:41928]
  tetradecanoyl-[ACP] + H2O = tetradecanoate + holo-[ACP] + H(+) [RHEA:30123]
  3-oxooctadecanoyl-[ACP] + NADPH + H(+) = (3R)-hydroxyoctadecanoyl-[ACP] + NADP(+) [RHEA:41920]
Member: 3-hydroxyacyl-[acyl-carrier-protein] dehydratase (EC 4.2.1.59); 3-oxoacyl-[acyl-carrier-protein] reductase (EC 1.1.1.100); beta-ketoacyl-[acyl-carrier-protein] synthase I (EC 2.3.1.41); [acyl-carrier-protein] S-malonyltransferase (EC 2.3.1.39); enoyl-[acyl-carrier-protein] reductase (NADPH, Re-specific) (EC 1.3.1.39); enoyl-[acyl-carrier-protein] reductase (EC 1.3.1.104); oleoyl-[acyl-carrier-protein] hydrolase (EC 3.1.2.14); [acyl-carrier-protein] S-acetyltransferase (EC 2.3.1.38). Genes: ENSMAMG00000020537.2 (A0A7N9B0T0)
  a (3R)-hydroxyacyl-[ACP] = a (2E)-enoyl-[ACP] + H2O [RHEA:13097]
  (3R)-hydroxydecanoyl-[ACP] = (2E)-decenoyl-[ACP] + H2O [RHEA:41860]
  a (3R)-hydroxyacyl-[ACP] + NADP(+) = a 3-oxoacyl-[ACP] + NADPH + H(+) [RHEA:17397]
  a fatty acyl-[ACP] + malonyl-[ACP] + H(+) = a 3-oxoacyl-[ACP] + holo-[ACP] + CO2 [RHEA:22836]
  holo-[ACP] + malonyl-CoA = malonyl-[ACP] + CoA [RHEA:41792]
  octanoyl-[ACP] + malonyl-[ACP] + H(+) = 3-oxodecanoyl-[ACP] + holo-[ACP] + CO2 [RHEA:41852]
  dodecanoyl-[ACP] + malonyl-[ACP] + H(+) = 3-oxotetradecanoyl-[ACP] + holo-[ACP] + CO2 [RHEA:41884]
  decanoyl-[ACP] + malonyl-[ACP] + H(+) = 3-oxododecanoyl-[ACP] + holo-[ACP] + CO2 [RHEA:41868]
  hexanoyl-[ACP] + malonyl-[ACP] + H(+) = 3-oxooctanoyl-[ACP] + holo-[ACP] + CO2 [RHEA:41836]
  tetradecanoyl-[ACP] + malonyl-[ACP] + H(+) = 3-oxohexadecanoyl-[ACP] + holo-[ACP] + CO2 [RHEA:41900]
  butanoyl-[ACP] + malonyl-[ACP] + H(+) = 3-oxohexanoyl-[ACP] + holo-[ACP] + CO2 [RHEA:41820]
  a 2,3-saturated acyl-[ACP] + NADP(+) = a (2E)-enoyl-[ACP] + NADPH + H(+) [RHEA:22564]
  (3R)-hydroxyhexadecanoyl-[ACP] = (2E)-hexadecenoyl-[ACP] + H2O [RHEA:41908]
  (3R)-hydroxydodecanoyl-[ACP] = (2E)-dodecenoyl-[ACP] + H2O [RHEA:41876]
  3-oxohexadecanoyl-[ACP] + NADPH + H(+) = (3R)-hydroxyhexadecanoyl-[ACP] + NADP(+) [RHEA:41904]
  3-oxobutanoyl-[ACP] + NADPH + H(+) = (3R)-hydroxybutanoyl-[ACP] + NADP(+) [RHEA:41804]
  (3R)-hydroxytetradecanoyl-[ACP] = (2E)-tetradecenoyl-[ACP] + H2O [RHEA:41892]
  (3R)-hydroxyoctanoyl-[ACP] = (2E)-octenoyl-[ACP] + H2O [RHEA:41844]
  (2E)-butenoyl-[ACP] + NADPH + H(+) = butanoyl-[ACP] + NADP(+) [RHEA:41812]
  3-oxohexanoyl-[ACP] + NADPH + H(+) = (3R)-hydroxyhexanoyl-[ACP] + NADP(+) [RHEA:41824]
  hexadecanoyl-[ACP] + malonyl-[ACP] + H(+) = 3-oxooctadecanoyl-[ACP] + holo-[ACP] + CO2 [RHEA:41916]
  (3R)-hydroxybutanoyl-[ACP] = (2E)-butenoyl-[ACP] + H2O [RHEA:41808]
  (3R)-hydroxyhexanoyl-[ACP] = (2E)-hexenoyl-[ACP] + H2O [RHEA:41828]
  3-oxodecanoyl-[ACP] + NADPH + H(+) = (3R)-hydroxydecanoyl-[ACP] + NADP(+) [RHEA:41856]
  3-oxooctanoyl-[ACP] + NADPH + H(+) = (3R)-hydroxyoctanoyl-[ACP] + NADP(+) [RHEA:41840]
  (2E)-octenoyl-[ACP] + NADPH + H(+) = octanoyl-[ACP] + NADP(+) [RHEA:41848]
  (3R)-hydroxyoctadecanoyl-[ACP] = (2E)-octadecenoyl-[ACP] + H2O [RHEA:41924]
  3-oxododecanoyl-[ACP] + NADPH + H(+) = (3R)-hydroxydodecanoyl-[ACP] + NADP(+) [RHEA:41872]
  (2E)-decenoyl-[ACP] + NADPH + H(+) = decanoyl-[ACP] + NADP(+) [RHEA:41864]
  (2E)-dodecenoyl-[ACP] + NADPH + H(+) = dodecanoyl-[ACP] + NADP(+) [RHEA:41880]
  acetyl-[ACP] + malonyl-[ACP] + H(+) = 3-oxobutanoyl-[ACP] + holo-[ACP] + CO2 [RHEA:41800]
  3-oxotetradecanoyl-[ACP] + NADPH + H(+) = (3R)-hydroxytetradecanoyl-[ACP] + NADP(+) [RHEA:41888]
  hexadecanoyl-[ACP] + H2O = hexadecanoate + holo-[ACP] + H(+) [RHEA:41932]
  (2E)-tetradecenoyl-[ACP] + NADPH + H(+) = tetradecanoyl-[ACP] + NADP(+) [RHEA:41896]
  (2E)-hexenoyl-[ACP] + NADPH + H(+) = hexanoyl-[ACP] + NADP(+) [RHEA:41832]
  (2E)-hexadecenoyl-[ACP] + NADPH + H(+) = hexadecanoyl-[ACP] + NADP(+) [RHEA:41912]
  3-oxooctadecanoyl-[ACP] + NADPH + H(+) = (3R)-hydroxyoctadecanoyl-[ACP] + NADP(+) [RHEA:41920]
  holo-[ACP] + acetyl-CoA = acetyl-[ACP] + CoA [RHEA:41788]
  tetradecanoyl-[ACP] + H2O = tetradecanoate + holo-[ACP] + H(+) [RHEA:30123]
  (2E)-octadecenoyl-[ACP] + NADPH + H(+) = octadecanoyl-[ACP] + NADP(+) [RHEA:41928]
Member: 3-hydroxyacyl-[acyl-carrier-protein] dehydratase (EC 4.2.1.59); 3-oxoacyl-[acyl-carrier-protein] reductase (EC 1.1.1.100); beta-ketoacyl-[acyl-carrier-protein] synthase I (EC 2.3.1.41); [acyl-carrier-protein] S-malonyltransferase (EC 2.3.1.39); enoyl-[acyl-carrier-protein] reductase (NADPH, Re-specific) (EC 1.3.1.39); enoyl-[acyl-carrier-protein] reductase (EC 1.3.1.104); oleoyl-[acyl-carrier-protein] hydrolase (EC 3.1.2.14); [acyl-carrier-protein] S-acetyltransferase (EC 2.3.1.38). Genes: ENSMAMG00000020537.2 (A0A7N8YJD9)
  a (3R)-hydroxyacyl-[ACP] = a (2E)-enoyl-[ACP] + H2O [RHEA:13097]
  (3R)-hydroxydecanoyl-[ACP] = (2E)-decenoyl-[ACP] + H2O [RHEA:41860]
  a (3R)-hydroxyacyl-[ACP] + NADP(+) = a 3-oxoacyl-[ACP] + NADPH + H(+) [RHEA:17397]
  a fatty acyl-[ACP] + malonyl-[ACP] + H(+) = a 3-oxoacyl-[ACP] + holo-[ACP] + CO2 [RHEA:22836]
  holo-[ACP] + malonyl-CoA = malonyl-[ACP] + CoA [RHEA:41792]
  decanoyl-[ACP] + malonyl-[ACP] + H(+) = 3-oxododecanoyl-[ACP] + holo-[ACP] + CO2 [RHEA:41868]
  hexanoyl-[ACP] + malonyl-[ACP] + H(+) = 3-oxooctanoyl-[ACP] + holo-[ACP] + CO2 [RHEA:41836]
  octanoyl-[ACP] + malonyl-[ACP] + H(+) = 3-oxodecanoyl-[ACP] + holo-[ACP] + CO2 [RHEA:41852]
  dodecanoyl-[ACP] + malonyl-[ACP] + H(+) = 3-oxotetradecanoyl-[ACP] + holo-[ACP] + CO2 [RHEA:41884]
  tetradecanoyl-[ACP] + malonyl-[ACP] + H(+) = 3-oxohexadecanoyl-[ACP] + holo-[ACP] + CO2 [RHEA:41900]
  butanoyl-[ACP] + malonyl-[ACP] + H(+) = 3-oxohexanoyl-[ACP] + holo-[ACP] + CO2 [RHEA:41820]
  a 2,3-saturated acyl-[ACP] + NADP(+) = a (2E)-enoyl-[ACP] + NADPH + H(+) [RHEA:22564]
  (3R)-hydroxyhexadecanoyl-[ACP] = (2E)-hexadecenoyl-[ACP] + H2O [RHEA:41908]
  3-oxooctanoyl-[ACP] + NADPH + H(+) = (3R)-hydroxyoctanoyl-[ACP] + NADP(+) [RHEA:41840]
  3-oxohexanoyl-[ACP] + NADPH + H(+) = (3R)-hydroxyhexanoyl-[ACP] + NADP(+) [RHEA:41824]
  hexadecanoyl-[ACP] + malonyl-[ACP] + H(+) = 3-oxooctadecanoyl-[ACP] + holo-[ACP] + CO2 [RHEA:41916]
  (3R)-hydroxytetradecanoyl-[ACP] = (2E)-tetradecenoyl-[ACP] + H2O [RHEA:41892]
  (3R)-hydroxybutanoyl-[ACP] = (2E)-butenoyl-[ACP] + H2O [RHEA:41808]
  3-oxobutanoyl-[ACP] + NADPH + H(+) = (3R)-hydroxybutanoyl-[ACP] + NADP(+) [RHEA:41804]
  3-oxohexadecanoyl-[ACP] + NADPH + H(+) = (3R)-hydroxyhexadecanoyl-[ACP] + NADP(+) [RHEA:41904]
  (3R)-hydroxyoctanoyl-[ACP] = (2E)-octenoyl-[ACP] + H2O [RHEA:41844]
  (2E)-butenoyl-[ACP] + NADPH + H(+) = butanoyl-[ACP] + NADP(+) [RHEA:41812]
  (3R)-hydroxydodecanoyl-[ACP] = (2E)-dodecenoyl-[ACP] + H2O [RHEA:41876]
  (3R)-hydroxyhexanoyl-[ACP] = (2E)-hexenoyl-[ACP] + H2O [RHEA:41828]
  3-oxodecanoyl-[ACP] + NADPH + H(+) = (3R)-hydroxydecanoyl-[ACP] + NADP(+) [RHEA:41856]
  (2E)-octadecenoyl-[ACP] + NADPH + H(+) = octadecanoyl-[ACP] + NADP(+) [RHEA:41928]
  (2E)-hexenoyl-[ACP] + NADPH + H(+) = hexanoyl-[ACP] + NADP(+) [RHEA:41832]
  (2E)-hexadecenoyl-[ACP] + NADPH + H(+) = hexadecanoyl-[ACP] + NADP(+) [RHEA:41912]
  (2E)-tetradecenoyl-[ACP] + NADPH + H(+) = tetradecanoyl-[ACP] + NADP(+) [RHEA:41896]
  hexadecanoyl-[ACP] + H2O = hexadecanoate + holo-[ACP] + H(+) [RHEA:41932]
  3-oxooctadecanoyl-[ACP] + NADPH + H(+) = (3R)-hydroxyoctadecanoyl-[ACP] + NADP(+) [RHEA:41920]
  holo-[ACP] + acetyl-CoA = acetyl-[ACP] + CoA [RHEA:41788]
  tetradecanoyl-[ACP] + H2O = tetradecanoate + holo-[ACP] + H(+) [RHEA:30123]
  (2E)-decenoyl-[ACP] + NADPH + H(+) = decanoyl-[ACP] + NADP(+) [RHEA:41864]
  (2E)-dodecenoyl-[ACP] + NADPH + H(+) = dodecanoyl-[ACP] + NADP(+) [RHEA:41880]
  3-oxododecanoyl-[ACP] + NADPH + H(+) = (3R)-hydroxydodecanoyl-[ACP] + NADP(+) [RHEA:41872]
  acetyl-[ACP] + malonyl-[ACP] + H(+) = 3-oxobutanoyl-[ACP] + holo-[ACP] + CO2 [RHEA:41800]
  3-oxotetradecanoyl-[ACP] + NADPH + H(+) = (3R)-hydroxytetradecanoyl-[ACP] + NADP(+) [RHEA:41888]
  (2E)-octenoyl-[ACP] + NADPH + H(+) = octanoyl-[ACP] + NADP(+) [RHEA:41848]
  (3R)-hydroxyoctadecanoyl-[ACP] = (2E)-octadecenoyl-[ACP] + H2O [RHEA:41924]
Member: 3-hydroxyacyl-[acyl-carrier-protein] dehydratase (EC 4.2.1.59); 3-oxoacyl-[acyl-carrier-protein] reductase (EC 1.1.1.100); beta-ketoacyl-[acyl-carrier-protein] synthase I (EC 2.3.1.41); [acyl-carrier-protein] S-malonyltransferase (EC 2.3.1.39); enoyl-[acyl-carrier-protein] reductase (NADPH, Re-specific) (EC 1.3.1.39); enoyl-[acyl-carrier-protein] reductase (EC 1.3.1.104); oleoyl-[acyl-carrier-protein] hydrolase (EC 3.1.2.14); [acyl-carrier-protein] S-acetyltransferase (EC 2.3.1.38). Genes: ENSMAMG00000020537.2 (A0A7N8X0X2)
  a (3R)-hydroxyacyl-[ACP] = a (2E)-enoyl-[ACP] + H2O [RHEA:13097]
  (3R)-hydroxydecanoyl-[ACP] = (2E)-decenoyl-[ACP] + H2O [RHEA:41860]
  a (3R)-hydroxyacyl-[ACP] + NADP(+) = a 3-oxoacyl-[ACP] + NADPH + H(+) [RHEA:17397]
  a fatty acyl-[ACP] + malonyl-[ACP] + H(+) = a 3-oxoacyl-[ACP] + holo-[ACP] + CO2 [RHEA:22836]
  holo-[ACP] + malonyl-CoA = malonyl-[ACP] + CoA [RHEA:41792]
  dodecanoyl-[ACP] + malonyl-[ACP] + H(+) = 3-oxotetradecanoyl-[ACP] + holo-[ACP] + CO2 [RHEA:41884]
  octanoyl-[ACP] + malonyl-[ACP] + H(+) = 3-oxodecanoyl-[ACP] + holo-[ACP] + CO2 [RHEA:41852]
  hexanoyl-[ACP] + malonyl-[ACP] + H(+) = 3-oxooctanoyl-[ACP] + holo-[ACP] + CO2 [RHEA:41836]
  tetradecanoyl-[ACP] + malonyl-[ACP] + H(+) = 3-oxohexadecanoyl-[ACP] + holo-[ACP] + CO2 [RHEA:41900]
  decanoyl-[ACP] + malonyl-[ACP] + H(+) = 3-oxododecanoyl-[ACP] + holo-[ACP] + CO2 [RHEA:41868]
  butanoyl-[ACP] + malonyl-[ACP] + H(+) = 3-oxohexanoyl-[ACP] + holo-[ACP] + CO2 [RHEA:41820]
  a 2,3-saturated acyl-[ACP] + NADP(+) = a (2E)-enoyl-[ACP] + NADPH + H(+) [RHEA:22564]
  (3R)-hydroxyhexadecanoyl-[ACP] = (2E)-hexadecenoyl-[ACP] + H2O [RHEA:41908]
  (3R)-hydroxyoctanoyl-[ACP] = (2E)-octenoyl-[ACP] + H2O [RHEA:41844]
  3-oxohexadecanoyl-[ACP] + NADPH + H(+) = (3R)-hydroxyhexadecanoyl-[ACP] + NADP(+) [RHEA:41904]
  3-oxohexanoyl-[ACP] + NADPH + H(+) = (3R)-hydroxyhexanoyl-[ACP] + NADP(+) [RHEA:41824]
  hexadecanoyl-[ACP] + malonyl-[ACP] + H(+) = 3-oxooctadecanoyl-[ACP] + holo-[ACP] + CO2 [RHEA:41916]
  (2E)-butenoyl-[ACP] + NADPH + H(+) = butanoyl-[ACP] + NADP(+) [RHEA:41812]
  3-oxobutanoyl-[ACP] + NADPH + H(+) = (3R)-hydroxybutanoyl-[ACP] + NADP(+) [RHEA:41804]
  (3R)-hydroxydodecanoyl-[ACP] = (2E)-dodecenoyl-[ACP] + H2O [RHEA:41876]
  (3R)-hydroxytetradecanoyl-[ACP] = (2E)-tetradecenoyl-[ACP] + H2O [RHEA:41892]
  (3R)-hydroxyhexanoyl-[ACP] = (2E)-hexenoyl-[ACP] + H2O [RHEA:41828]
  3-oxodecanoyl-[ACP] + NADPH + H(+) = (3R)-hydroxydecanoyl-[ACP] + NADP(+) [RHEA:41856]
  3-oxooctanoyl-[ACP] + NADPH + H(+) = (3R)-hydroxyoctanoyl-[ACP] + NADP(+) [RHEA:41840]
  (3R)-hydroxybutanoyl-[ACP] = (2E)-butenoyl-[ACP] + H2O [RHEA:41808]
  (2E)-octenoyl-[ACP] + NADPH + H(+) = octanoyl-[ACP] + NADP(+) [RHEA:41848]
  (3R)-hydroxyoctadecanoyl-[ACP] = (2E)-octadecenoyl-[ACP] + H2O [RHEA:41924]
  (2E)-octadecenoyl-[ACP] + NADPH + H(+) = octadecanoyl-[ACP] + NADP(+) [RHEA:41928]
  acetyl-[ACP] + malonyl-[ACP] + H(+) = 3-oxobutanoyl-[ACP] + holo-[ACP] + CO2 [RHEA:41800]
  3-oxotetradecanoyl-[ACP] + NADPH + H(+) = (3R)-hydroxytetradecanoyl-[ACP] + NADP(+) [RHEA:41888]
  (2E)-decenoyl-[ACP] + NADPH + H(+) = decanoyl-[ACP] + NADP(+) [RHEA:41864]
  (2E)-dodecenoyl-[ACP] + NADPH + H(+) = dodecanoyl-[ACP] + NADP(+) [RHEA:41880]
  (2E)-hexenoyl-[ACP] + NADPH + H(+) = hexanoyl-[ACP] + NADP(+) [RHEA:41832]
  (2E)-hexadecenoyl-[ACP] + NADPH + H(+) = hexadecanoyl-[ACP] + NADP(+) [RHEA:41912]
  3-oxododecanoyl-[ACP] + NADPH + H(+) = (3R)-hydroxydodecanoyl-[ACP] + NADP(+) [RHEA:41872]
  (2E)-tetradecenoyl-[ACP] + NADPH + H(+) = tetradecanoyl-[ACP] + NADP(+) [RHEA:41896]
  tetradecanoyl-[ACP] + H2O = tetradecanoate + holo-[ACP] + H(+) [RHEA:30123]
  3-oxooctadecanoyl-[ACP] + NADPH + H(+) = (3R)-hydroxyoctadecanoyl-[ACP] + NADP(+) [RHEA:41920]
  holo-[ACP] + acetyl-CoA = acetyl-[ACP] + CoA [RHEA:41788]
  hexadecanoyl-[ACP] + H2O = hexadecanoate + holo-[ACP] + H(+) [RHEA:41932]
Member: 3-hydroxyacyl-[acyl-carrier-protein] dehydratase (EC 4.2.1.59); 3-oxoacyl-[acyl-carrier-protein] reductase (EC 1.1.1.100); beta-ketoacyl-[acyl-carrier-protein] synthase I (EC 2.3.1.41); [acyl-carrier-protein] S-malonyltransferase (EC 2.3.1.39); enoyl-[acyl-carrier-protein] reductase (NADPH, Re-specific) (EC 1.3.1.39); enoyl-[acyl-carrier-protein] reductase (EC 1.3.1.104); [acyl-carrier-protein] S-acetyltransferase (EC 2.3.1.38); oleoyl-[acyl-carrier-protein] hydrolase (EC 3.1.2.14). Genes: ENSMAMG00000020537.2 (A0A7N8X4T2)
  a (3R)-hydroxyacyl-[ACP] = a (2E)-enoyl-[ACP] + H2O [RHEA:13097]
  (3R)-hydroxydecanoyl-[ACP] = (2E)-decenoyl-[ACP] + H2O [RHEA:41860]
  a (3R)-hydroxyacyl-[ACP] + NADP(+) = a 3-oxoacyl-[ACP] + NADPH + H(+) [RHEA:17397]
  a fatty acyl-[ACP] + malonyl-[ACP] + H(+) = a 3-oxoacyl-[ACP] + holo-[ACP] + CO2 [RHEA:22836]
  holo-[ACP] + malonyl-CoA = malonyl-[ACP] + CoA [RHEA:41792]
  dodecanoyl-[ACP] + malonyl-[ACP] + H(+) = 3-oxotetradecanoyl-[ACP] + holo-[ACP] + CO2 [RHEA:41884]
  tetradecanoyl-[ACP] + malonyl-[ACP] + H(+) = 3-oxohexadecanoyl-[ACP] + holo-[ACP] + CO2 [RHEA:41900]
  decanoyl-[ACP] + malonyl-[ACP] + H(+) = 3-oxododecanoyl-[ACP] + holo-[ACP] + CO2 [RHEA:41868]
  hexanoyl-[ACP] + malonyl-[ACP] + H(+) = 3-oxooctanoyl-[ACP] + holo-[ACP] + CO2 [RHEA:41836]
  octanoyl-[ACP] + malonyl-[ACP] + H(+) = 3-oxodecanoyl-[ACP] + holo-[ACP] + CO2 [RHEA:41852]
  butanoyl-[ACP] + malonyl-[ACP] + H(+) = 3-oxohexanoyl-[ACP] + holo-[ACP] + CO2 [RHEA:41820]
  a 2,3-saturated acyl-[ACP] + NADP(+) = a (2E)-enoyl-[ACP] + NADPH + H(+) [RHEA:22564]
  (3R)-hydroxyhexadecanoyl-[ACP] = (2E)-hexadecenoyl-[ACP] + H2O [RHEA:41908]
  (3R)-hydroxydodecanoyl-[ACP] = (2E)-dodecenoyl-[ACP] + H2O [RHEA:41876]
  3-oxobutanoyl-[ACP] + NADPH + H(+) = (3R)-hydroxybutanoyl-[ACP] + NADP(+) [RHEA:41804]
  (2E)-butenoyl-[ACP] + NADPH + H(+) = butanoyl-[ACP] + NADP(+) [RHEA:41812]
  (3R)-hydroxyoctanoyl-[ACP] = (2E)-octenoyl-[ACP] + H2O [RHEA:41844]
  3-oxohexadecanoyl-[ACP] + NADPH + H(+) = (3R)-hydroxyhexadecanoyl-[ACP] + NADP(+) [RHEA:41904]
  (3R)-hydroxyhexanoyl-[ACP] = (2E)-hexenoyl-[ACP] + H2O [RHEA:41828]
  3-oxodecanoyl-[ACP] + NADPH + H(+) = (3R)-hydroxydecanoyl-[ACP] + NADP(+) [RHEA:41856]
  (3R)-hydroxytetradecanoyl-[ACP] = (2E)-tetradecenoyl-[ACP] + H2O [RHEA:41892]
  3-oxohexanoyl-[ACP] + NADPH + H(+) = (3R)-hydroxyhexanoyl-[ACP] + NADP(+) [RHEA:41824]
  hexadecanoyl-[ACP] + malonyl-[ACP] + H(+) = 3-oxooctadecanoyl-[ACP] + holo-[ACP] + CO2 [RHEA:41916]
  3-oxooctanoyl-[ACP] + NADPH + H(+) = (3R)-hydroxyoctanoyl-[ACP] + NADP(+) [RHEA:41840]
  (3R)-hydroxybutanoyl-[ACP] = (2E)-butenoyl-[ACP] + H2O [RHEA:41808]
  acetyl-[ACP] + malonyl-[ACP] + H(+) = 3-oxobutanoyl-[ACP] + holo-[ACP] + CO2 [RHEA:41800]
  3-oxotetradecanoyl-[ACP] + NADPH + H(+) = (3R)-hydroxytetradecanoyl-[ACP] + NADP(+) [RHEA:41888]
  (2E)-decenoyl-[ACP] + NADPH + H(+) = decanoyl-[ACP] + NADP(+) [RHEA:41864]
  (2E)-dodecenoyl-[ACP] + NADPH + H(+) = dodecanoyl-[ACP] + NADP(+) [RHEA:41880]
  (2E)-octadecenoyl-[ACP] + NADPH + H(+) = octadecanoyl-[ACP] + NADP(+) [RHEA:41928]
  (2E)-octenoyl-[ACP] + NADPH + H(+) = octanoyl-[ACP] + NADP(+) [RHEA:41848]
  (3R)-hydroxyoctadecanoyl-[ACP] = (2E)-octadecenoyl-[ACP] + H2O [RHEA:41924]
  holo-[ACP] + acetyl-CoA = acetyl-[ACP] + CoA [RHEA:41788]
  tetradecanoyl-[ACP] + H2O = tetradecanoate + holo-[ACP] + H(+) [RHEA:30123]
  3-oxooctadecanoyl-[ACP] + NADPH + H(+) = (3R)-hydroxyoctadecanoyl-[ACP] + NADP(+) [RHEA:41920]
  (2E)-tetradecenoyl-[ACP] + NADPH + H(+) = tetradecanoyl-[ACP] + NADP(+) [RHEA:41896]
  3-oxododecanoyl-[ACP] + NADPH + H(+) = (3R)-hydroxydodecanoyl-[ACP] + NADP(+) [RHEA:41872]
  (2E)-hexenoyl-[ACP] + NADPH + H(+) = hexanoyl-[ACP] + NADP(+) [RHEA:41832]
  (2E)-hexadecenoyl-[ACP] + NADPH + H(+) = hexadecanoyl-[ACP] + NADP(+) [RHEA:41912]
  hexadecanoyl-[ACP] + H2O = hexadecanoate + holo-[ACP] + H(+) [RHEA:41932]
Member: very-long-chain 3-oxoacyl-CoA synthase (EC 2.3.1.199). Genes: ELOVL1 (A0A3Q3M6Q4), ELOVL7 (A0A3Q3MU99), ELOVL4 (A0A3Q3NHY0)
  a very-long-chain acyl-CoA + malonyl-CoA + H(+) = a very-long-chain 3-oxoacyl-CoA + CO2 + CoA [RHEA:32727]
Member: very-long-chain 3-oxoacyl-CoA synthase (EC 2.3.1.199). Genes: ELOVL6 (A0A7N9B1N6)
  a very-long-chain acyl-CoA + malonyl-CoA + H(+) = a very-long-chain 3-oxoacyl-CoA + CO2 + CoA [RHEA:32727]
  hexadecanoyl-CoA + malonyl-CoA + H(+) = 3-oxooctadecanoyl-CoA + CO2 + CoA [RHEA:35315]
  (9Z,12Z,15Z)-octadecatrienoyl-CoA + malonyl-CoA + H(+) = (11Z,14Z,17Z)-3-oxoeicosatrienoyl-CoA + CO2 + CoA [RHEA:36523]
  (9Z,12Z)-octadecadienoyl-CoA + malonyl-CoA + H(+) = (11Z,14Z)-3-oxoicosa-11,14-dienoyl-CoA + CO2 + CoA [RHEA:36503]
  (9Z)-octadecenoyl-CoA + malonyl-CoA + H(+) = 3-oxo-(11Z)-eicosenoyl-CoA + CO2 + CoA [RHEA:36511]
  (9Z)-hexadecenoyl-CoA + malonyl-CoA + H(+) = 3-oxo-(11Z)-octadecenoyl-CoA + CO2 + CoA [RHEA:39675]
  dodecanoyl-CoA + malonyl-CoA + H(+) = 3-oxotetradecanoyl-CoA + CO2 + CoA [RHEA:60140]
  tetradecanoyl-CoA + malonyl-CoA + H(+) = 3-oxohexadecanoyl-CoA + CO2 + CoA [RHEA:39167]
Member: very-long-chain 3-oxoacyl-CoA synthase (EC 2.3.1.199). Genes: ELOVL6 (A0A3Q3NCB5)
  a very-long-chain acyl-CoA + malonyl-CoA + H(+) = a very-long-chain 3-oxoacyl-CoA + CO2 + CoA [RHEA:32727]
  hexadecanoyl-CoA + malonyl-CoA + H(+) = 3-oxooctadecanoyl-CoA + CO2 + CoA [RHEA:35315]
  dodecanoyl-CoA + malonyl-CoA + H(+) = 3-oxotetradecanoyl-CoA + CO2 + CoA [RHEA:60140]
  tetradecanoyl-CoA + malonyl-CoA + H(+) = 3-oxohexadecanoyl-CoA + CO2 + CoA [RHEA:39167]
Member: [acyl-carrier-protein] S-malonyltransferase (EC 2.3.1.39). Genes: ENSMAMG00000011215.2 (A0A3Q3M1T3), ENSMAMG00000011225.2 (A0A3Q3S3G6), ENSMAMG00000026461.1 (A0A7N8XY66)
  holo-[ACP] + malonyl-CoA = malonyl-[ACP] + CoA [RHEA:41792]
Member: very-long-chain (3R)-3-hydroxyacyl-CoA dehydratase (EC 4.2.1.134). Genes: ENSMAMG00000002249.2 (A0A3Q3KP79), ENSMAMG00000005113.2 (A0A3Q3L0X4), ENSMAMG00000006428.2 (A0A3Q3LJM5), ENSMAMG00000016477.2 (A0A3Q3MHA9), ENSMAMG00000019801.2 (A0A3Q3N265)
  a very-long-chain (3R)-3-hydroxyacyl-CoA = a very-long-chain (2E)-enoyl-CoA + H2O [RHEA:45812]
  (3R)-hydroxyhexadecanoyl-CoA = (2E)-hexadecenoyl-CoA + H2O [RHEA:39159]
